L-threonine biosynthesis in Mycobacterium pseudokansasii

Class: Amino-acid biosynthesis. Proteins placed by automatic annotation (unreviewed entries).

Sub-pathway: L-threonine from L-aspartate
Step 1 of 5: aspartate kinase (EC 2.7.2.4). Genes: ask (LAUMK142_05475, A0A498R537)
  L-aspartate + ATP = 4-phospho-L-aspartate + ADP [RHEA:23776]
Step 2 of 5: aspartate-semialdehyde dehydrogenase (EC 1.2.1.11). Genes: asd (LAUMK142_05474, A0A498R0R8)
  L-aspartate 4-semialdehyde + phosphate + NADP(+) = 4-phospho-L-aspartate + NADPH + H(+) [RHEA:24284]
Step 3 of 5: homoserine dehydrogenase (EC 1.1.1.3). Genes: hom (LAUMK142_04082, A0A498QVH3)
  L-homoserine + NAD(+) = L-aspartate 4-semialdehyde + NADH + H(+) [RHEA:15757]
  L-homoserine + NADP(+) = L-aspartate 4-semialdehyde + NADPH + H(+) [RHEA:15761]
Step 4 of 5: homoserine kinase (EC 2.7.1.39). Genes: thrB (LAUMK142_04079, A0A498QSG4)
  L-homoserine + ATP = O-phospho-L-homoserine + ADP + H(+) [RHEA:13985]
Step 5 of 5: threonine synthase (EC 4.2.3.1). Genes: thrC (LAUMK142_04081, A0A498R0U9)
  O-phospho-L-homoserine + H2O = L-threonine + phosphate [RHEA:10840]
